# Lipoic acid metabolism - Halapricum desulfuricans
KEGG pathway hds00785
Organism: Halapricum desulfuricans (Prokaryotes > Archaea > Methanobacteriota > Halapricum)
The steps and any description are KEGG's general ones. This genome's genes are matched to them by orthology.
Class: Metabolism > Metabolism of cofactors and vitamins

[Glycine cleavage system (module M00621, complete in this genome)]
(1) Glycine + Lipoylprotein <=> [Protein]-S8-aminomethyldihydrolipoyllysine + CO2 (R03425, EC 1.4.4.2). Catalysed by glycine cleavage system P protein (glycine dehydrogenase) subunit 1: gcvP2 (HSR122_1236); glycine cleavage system P protein (glycine dehydrogenase) subunit 2: gcvP (HSR122_1235).
(2) [Protein]-S8-aminomethyldihydrolipoyllysine + Tetrahydrofolate <=> Dihydrolipoylprotein + 5,10-Methylenetetrahydrofolate + Ammonia (R04125, EC 2.1.2.10). Catalysed by glycine cleavage system T protein (aminomethyltransferase): gcvT (HSR122_0517), gcvT2 (HSR122_1420).
(3) Dihydrolipoylprotein <=> Lipoylprotein. Dihydrolipoylprotein + NAD+ <=> Lipoylprotein + NADH + H+ (R03815, EC 1.8.1.4). Catalysed by dihydrolipoyl dehydrogenase: aceF (HSR122_0531).
(4) From the substrate of step 2: Glycine + Tetrahydrofolate => Ammonia + 5,10-Methylenetetrahydrofolate. Glycine + Tetrahydrofolate + NAD+ <=> 5,10-Methylenetetrahydrofolate + Ammonia + CO2 + NADH + H+ (R01221, EC 1.4.1.27). Catalysed by glycine cleavage system P protein (glycine dehydrogenase) subunit 1: gcvP2; glycine cleavage system P protein (glycine dehydrogenase) subunit 2: gcvP; dihydrolipoyl dehydrogenase: aceF; glycine cleavage system T protein (aminomethyltransferase): gcvT, gcvT2; glycine cleavage system H protein: gcvH (HSR122_1419).

[Further reactions]
Enzyme N6-(dihydrolipoyl)lysine <=> Enzyme N6-(lipoyl)lysine. Enzyme N6-(dihydrolipoyl)lysine + NAD+ <=> Enzyme N6-(lipoyl)lysine + NADH + H+ (R07618, EC 1.8.1.4). Catalysed by dihydrolipoyl dehydrogenase: aceF.
(R)-Lipoate => Lipoyl-AMP. ATP + (R)-Lipoate <=> Diphosphate + Lipoyl-AMP (R07770, EC 6.3.1.20). Catalysed by lipoate---protein ligase: lplA (HSR122_0534).
Octanoic acid => [Lipoyl-carrier protein E2]-N6-octanoyl-L-lysine. ATP + Octanoic acid + Lipoyl-carrier protein E2 <=> [Lipoyl-carrier protein E2]-N6-octanoyl-L-lysine + AMP + Diphosphate (R12429, EC 6.3.1.20). Catalysed by lipoate---protein ligase: lplA.
(R)-Lipoate => Lipoylprotein. ATP + (R)-Lipoate + Glycine cleavage system H <=> Lipoylprotein + AMP + Diphosphate (R12433, EC 6.3.1.20). Catalysed by lipoate---protein ligase: lplA.
Dihydrolipoate => Dihydrolipoyl-AMP. ATP + Dihydrolipoate <=> Dihydrolipoyl-AMP + Diphosphate (R12434). Catalysed by lipoate---protein ligase: lplA.
(R)-Lipoate => Enzyme N6-(lipoyl)lysine. ATP + (R)-Lipoate + Lipoyl-carrier protein E2 <=> Enzyme N6-(lipoyl)lysine + AMP + Diphosphate (R12449, EC 6.3.1.20). Catalysed by lipoate---protein ligase: lplA.

[Modules complete in this genome]
Glycine cleavage system (M00621)
Pyruvate oxidation, pyruvate => acetyl-CoA (M00307)
